Pathway: RNA polymerase - Pandoraea fibrosis
KEGG pathway pfib03020
Organism: Pandoraea fibrosis (Prokaryotes > Bacteria > Betaproteobacteria > Pandoraea)
Projected from a reference pathway through KEGG orthologs, so not all of it need apply to this organism.
Class: Genetic Information Processing > Transcription

## Genes
rpoB (PI93_004910): DNA-directed RNA polymerase subunit beta [K03043; EC 2.7.7.6]
rpoC (PI93_004915): DNA-directed RNA polymerase subunit beta' [K03046; EC 2.7.7.6]
rpoA (PI93_005185): DNA-directed RNA polymerase subunit alpha [K03040; EC 2.7.7.6]
PI93_012895: DNA-directed RNA polymerase subunit omega [K03060; EC 2.7.7.6]
